L-threonine biosynthesis in Budvicia aquatica

Class: Amino-acid biosynthesis. Proteins placed by automatic annotation (unreviewed entries).

Sub-pathway: L-threonine from L-aspartate
Step 1 of 5: aspartate kinase (EC 2.7.2.4). Genes: CRN84_26055 (A0A2C6DTJ1)
  L-aspartate + ATP = 4-phospho-L-aspartate + ADP [RHEA:23776]
Step 1 of 5: aspartate kinase (EC 2.7.2.4); homoserine dehydrogenase (EC 1.1.1.3). Genes: CRN84_09335 (A0A2C6DE96), metL (CRN84_04300, A0A2C6DIG5)
  L-aspartate + ATP = 4-phospho-L-aspartate + ADP [RHEA:23776]
  L-homoserine + NAD(+) = L-aspartate 4-semialdehyde + NADH + H(+) [RHEA:15757]
  L-homoserine + NADP(+) = L-aspartate 4-semialdehyde + NADPH + H(+) [RHEA:15761]
Step 2 of 5: aspartate-semialdehyde dehydrogenase (EC 1.2.1.11). Genes: asd (CRN84_00850, A0A2C6CMV7)
  L-aspartate 4-semialdehyde + phosphate + NADP(+) = 4-phospho-L-aspartate + NADPH + H(+) [RHEA:24284]
Step 4 of 5: homoserine kinase (EC 2.7.1.39). Genes: thrB (CRN84_09340, A0A2C6DJX1)
  L-homoserine + ATP = O-phospho-L-homoserine + ADP + H(+) [RHEA:13985]
Step 5 of 5: threonine synthase (EC 4.2.3.1). Genes: CRN84_09345 (A0A2C6DVA8)
  O-phospho-L-homoserine + H2O = L-threonine + phosphate [RHEA:10840]
